A KEGG organism pathway
Organism: Helicobacter mustelae (Prokaryotes > Bacteria > Campylobacterota > Helicobacter)
Genes are placed on KEGG's reference pathway by orthology. The organism may not use every step.

Reactions
* D-Glucose 1-phosphate => UDP-glucose. UTP + D-Glucose 1-phosphate <=> Diphosphate + UDP-glucose (R00289, EC 2.7.7.9). Catalysed by UTP--glucose-1-phosphate uridylyltransferase: galU (HMU03640).
* D-Glucose 1-phosphate <=> D-Glucose 6-phosphate (R08639, EC 5.4.2.2). Catalysed by phosphomannomutase / phosphoglucomutase: HMU13960.
* D-Glucose => D-Glucose 6-phosphate. ATP + D-Glucose <=> ADP + D-Glucose 6-phosphate (R00299, EC 2.7.1.2). Catalysed by glucokinase: glk (HMU04980).
* D-Glucose 6-phosphate <=> D-Fructose 6-phosphate (R00771, EC 5.3.1.9). Catalysed by glucose-6-phosphate isomerase: pgi1 (HMU04990).

The pathway described above: Starch and sucrose metabolism - Helicobacter mustelae
KEGG pathway hms00500
Class: Metabolism > Carbohydrate metabolism
